# Two-component system - Thermodesulfobacterium sp. TA1
KEGG pathway thet02020
Organism: Thermodesulfobacterium sp. TA1 (Prokaryotes > Bacteria > Thermodesulfobacteriota > Thermodesulfobacterium)
Genes are placed on KEGG's reference pathway by orthology. The organism may not use every step.
Class: Environmental Information Processing > Signal transduction

[Interactions and regulation (reference wiring, genes placed by orthology)]
- Orthophosphate is linked to F1847_07345 [phoR] (relation type not given).
- F1847_07345 [phoR] activates F1847_07350 [phoB] by phosphorylation.
- Zinc cation/Lead is linked to F1847_02595 [zraS]/F1847_07770 [zraS]/F1847_08280 [zraS] (relation type not given).
- Nitrogen is linked to F1847_06520 [ntrY] (relation type not given).
- F1847_06520 [ntrY] activates F1847_05385 [ntrX] by phosphorylation.
- F1847_05385 [ntrX] induces expression of F1847_03500 [nifA]/F1847_03785 [nifA].
- rpoN induces expression of F1847_02685 [pilA]/F1847_02690 [pilA].
- The complex of F1847_04660 [cheA] + F1847_03840 [mcp] group (F1847_03840 [mcp], F1847_03930 [mcp], F1847_03940 [mcp], F1847_04675 [mcp], F1847_05160 [mcp], F1847_05770 [mcp], F1847_07780 [mcp], F1847_08435 [mcp]) + F1847_04665 [cheW] activates F1847_04925 [cheY]/F1847_04945 [cheY] and F1847_04920 [cheB] by phosphorylation.
- F1847_04920 [cheB] inhibits F1847_03840 [mcp] group by demethylation.
- F1847_04915 [cheR] activates F1847_03840 [mcp] group by methylation.
- F1847_08015 [regA] induces expression of F1847_03500 [nifA]/F1847_03785 [nifA], F1847_01085 [CYTB], F1847_04775 [cydA] and cydB.
- flgM inhibits F1847_04950 [fliA].

[Genes]
- F1847_07345: hypothetical protein [K07636; EC 2.7.13.3]
- F1847_07350: response regulator transcription factor [K07657]
- pstS (F1847_00470): phosphate ABC transporter substrate-binding protein PstS [K02040]
- pstS (F1847_07355): phosphate ABC transporter substrate-binding protein PstS [K02040]
- F1847_08515: DegQ family serine endoprotease [K04771; EC 3.4.21.107]
- F1847_05705: flagellin [K02406]
- F1847_04950: FliA/WhiG family RNA polymerase sigma factor [K02405]
- motA (F1847_06175): flagellar motor stator protein MotA [K02556]
- F1847_05405: chromosomal replication initiator protein DnaA [K02313]
- F1847_07715: sigma-54-dependent Fis family transcriptional regulator [K02490]
- F1847_02115: NAD-dependent malic enzyme [K00027; EC 1.1.1.38]
- F1847_03790: P-II family nitrogen regulator [K04751]
- F1847_03510: glutamine synthetase [K01915; EC 6.3.1.2]
- F1847_03780: glutamine synthetase [K01915; EC 6.3.1.2]
- F1847_06520: HAMP domain-containing protein [K13598; EC 2.7.13.3]
- F1847_05385: sigma-54-dependent Fis family transcriptional regulator [K13599]
- F1847_03500: GAF domain-containing protein [K02584]
- F1847_03785: GAF domain-containing protein [K02584]
- F1847_02595: HAMP domain-containing histidine kinase [K07709; EC 2.7.13.3]
- F1847_07770: GHKL domain-containing protein [K07709; EC 2.7.13.3]
- F1847_08280: GHKL domain-containing protein [K07709; EC 2.7.13.3]
- F1847_02600: sigma-54-dependent Fis family transcriptional regulator [K07714]
- F1847_03700: sigma-54-dependent Fis family transcriptional regulator [K07714]
- F1847_03745: sigma-54-dependent Fis family transcriptional regulator [K07714]
- F1847_07775: sigma-54-dependent Fis family transcriptional regulator [K07714]
- F1847_08000: PAS domain S-box protein [K07714]
- rpoN (F1847_05130): RNA polymerase factor sigma-54 [K03092]
- F1847_02685: prepilin-type N-terminal cleavage/methylation domain-containing protein [K02650]
- F1847_02690: prepilin-type N-terminal cleavage/methylation domain-containing protein [K02650]
- F1847_01700: hydrogenase small subunit [K06282; EC 1.12.99.6]
- F1847_01695: nickel-dependent hydrogenase large subunit [K06281; EC 1.12.99.6]
- F1847_04915: protein-glutamate O-methyltransferase CheR [K00575; EC 2.1.1.80]
- F1847_03840: chemotaxis protein [K03406]
- F1847_03930: hypothetical protein [K03406]
- F1847_03940: methyl-accepting chemotaxis protein [K03406]
- F1847_04675: methyl-accepting chemotaxis protein [K03406]
- F1847_05160: hypothetical protein [K03406]
- F1847_05770: hypothetical protein [K03406]
- F1847_07780: methyl-accepting chemotaxis protein [K03406]
- F1847_08435: methyl-accepting chemotaxis protein [K03406]
- F1847_04665: chemotaxis protein CheW [K03408]
- F1847_04660: hybrid sensor histidine kinase/response regulator [K03407; EC 2.7.13.3]
- F1847_04925: response regulator [K03413]
- F1847_04945: response regulator [K03413]
- F1847_04920: chemotaxis response regulator protein-glutamate methylesterase [K03412; EC 3.1.1.61, 3.5.1.44]
- F1847_08015: response regulator [K15012]
- F1847_01085: hypothetical protein [K00412]
- F1847_04775: cytochrome ubiquinol oxidase subunit I [K00425; EC 7.1.1.7]
- cydB (F1847_04770): cytochrome d ubiquinol oxidase subunit II [K00426; EC 7.1.1.7]
- F1847_04505: TolC family protein [K12340]
- flgM (F1847_06985): flagellar biosynthesis anti-sigma factor FlgM [K02398]
